Pathway: Homologous recombination - Acinetobacter yuyunsongii
KEGG pathway ayu03440
Organism: Acinetobacter yuyunsongii (Prokaryotes > Bacteria > other Gammaproteobacteria > Acinetobacter)
The steps and any description are KEGG's general ones. This genome's genes are matched to them by orthology.
Only part of this genome's gene assignments is listed here.
Class: Genetic Information Processing > Replication and repair

Genes:
pnp (ABLB98_01760): polyribonucleotide nucleotidyltransferase [K00962; EC 2.7.7.8]
ruvC (ABLB98_06020): crossover junction endodeoxyribonuclease RuvC [K01159; EC 3.1.21.10]
polA (ABLB98_11455): DNA polymerase I [K02335; EC 2.7.7.7]
dnaE (ABLB98_08185): DNA polymerase III subunit alpha [K02337; EC 2.7.7.7]
dnaN (ABLB98_00010): DNA polymerase III subunit beta [K02338; EC 2.7.7.7]
holA (ABLB98_02245): DNA polymerase III subunit delta [K02340; EC 2.7.7.7]
recA (ABLB98_08395): recombination protein RecA [K03553]
recN (ABLB98_01525): DNA repair protein RecN (Recombination protein N) [K03631]
recG (ABLB98_12400): ATP-dependent DNA helicase RecG [K03655; EC 5.6.2.4]
